One subsystem of EMBL GEMs Desulfotomaculum alcoholivorax DSM 16058, a genome-scale metabolic model of Desulfotomaculum alcoholivorax DSM 16058: 17 reactions and 14 genes.
The model file names no subsystems; reactions are grouped by the subsystem or pathway that their identifiers have in BiGG, VMH, KEGG or MetaCyc, so a group may be only a fragment of its pathway.

reaction | equation | compartment | EC | gene rule | PMID
3-hydroxyisobutyryl-CoA hydrolase | H2O + (S)-3-Hydroxyisobutyryl-CoA → CoA + H+ + 3-Hydroxy-2-methylpropanoate | cytosol | 3.1.2.4 | - | -
Acetolactate synthase | H+ + 2 Pyruvate → (S)-2-Acetolactate + CO2 | cytosol | 2.2.1.6 | (WP_027363981.1 and WP_027363982.1) or (WP_027363982.1 and WP_027364162.1) | -
Ketol-acid reductoisomerase (2,3-dihydroxy-3-methylbutanoate) | (R)-2,3-Dihydroxy-3-methylbutanoate + NADP+ ⇌ (S)-2-Acetolactate + H+ + NADPH | cytosol | 1.1.1.86 | WP_027365924.1 | -
Acyl CoA dehydrogenase  isobutyryl CoA | O2 + 2 Isobutyryl-CoA → 2 H2O + 2 2-Methylprop-2-enoyl-CoA | cytosol | 1.3.99.2 | WP_027363726.1 or WP_027365190.1 | -
Dihydroxy-acid dehydratase (2,3-dihydroxy-3-methylbutanoate) | (R)-2,3-Dihydroxy-3-methylbutanoate → 3-Methyl-2-oxobutanoate + H2O | cytosol | 4.2.1.9 | WP_027363983.1 | -
2-isopropylmalate synthase | 3-Methyl-2-oxobutanoate + Acetyl-CoA + H2O → 3-Carboxy-3-hydroxy-4-methylpentanoate + CoA + H+ | cytosol | 2.3.3.13 | WP_027363975.1 or WP_027363979.1 | -
2-isopropylmalate hydratase | 2-Isopropylmaleate + H2O ⇌ 3-Carboxy-3-hydroxy-4-methylpentanoate | cytosol | 4.2.1.33 | WP_027363977.1 and WP_027363978.1 | -
Valine transaminase | 2-Oxoglutarate + L-Valine ⇌ 3-Methyl-2-oxobutanoate + L-Glutamate | cytosol | 2.6.1.6 | WP_027363984.1 | -
Isoleucine transaminase | 2-Oxoglutarate + L-Isoleucine ⇌ (S)-3-Methyl-2-oxopentanoate + L-Glutamate | cytosol | 2.6.1.42 | WP_027363984.1 | -
Leucine transaminase | 2-Oxoglutarate + L-Leucine ⇌ 4-Methyl-2-oxopentanoate + L-Glutamate | cytosol | 2.6.1.67 | WP_027363984.1 | -
3-isopropylmalate dehydrogenase | 3-Carboxy-2-hydroxy-4-methylpentanoate + NAD+ → 3-Carboxy-4-methyl-2-oxopentanoate + H+ + NADH | cytosol | 1.1.1.85 | WP_027363976.1 | -
2-Oxo-4-methyl-3-carboxypentanoate decarboxylation | 3-Carboxy-4-methyl-2-oxopentanoate + H+ → 4-Methyl-2-oxopentanoate + CO2 | cytosol | 1.1.1.85 | WP_027363976.1 (can also be spontaneous) | -
3-isopropylmalate dehydratase | 3-Carboxy-2-hydroxy-4-methylpentanoate ⇌ 2-Isopropylmaleate + H2O | cytosol | 4.2.1.33 | WP_027363977.1 and WP_027363978.1 | -
L-threonine deaminase | L-Threonine → 2-Oxobutanoate + Ammonium | cytosol | 4.3.1.19 | WP_027364288.1 | -
2-aceto-2-hydroxybutanoate synthase | 2-Oxobutanoate + H+ + Pyruvate → (S)-2-Aceto-2-hydroxybutanoate + CO2 | cytosol | 2.2.1.6 | (WP_027363981.1 and WP_027363982.1) or (WP_027363982.1 and WP_027364162.1) | -
Ketol-acid reductoisomerase (2-Acetolactate) | (S)-2-Aceto-2-hydroxybutanoate + H+ + NADPH ⇌ (R)-2,3-Dihydroxy-3-methylpentanoate + NADP+ | cytosol | 1.1.1.86 | WP_027365924.1 | -
Dihydroxy-acid dehydratase (2,3-dihydroxy-3-methylpentanoate) | (R)-2,3-Dihydroxy-3-methylpentanoate → (S)-3-Methyl-2-oxopentanoate + H2O | cytosol | 4.2.1.9 | WP_027363983.1 | -

Subsystem: Valine, leucine, and isoleucine metabolism